L-methionine biosynthesis via de novo pathway in Clostridium cylindrosporum DSM 605

Class: Amino-acid biosynthesis. Proteins placed by automatic annotation (unreviewed entries).

Sub-pathway: L-homoserine from L-aspartate
Step 1 of 3: aspartate kinase (EC 2.7.2.4). Genes: yclM (CLCY_6c00330, A0A0J8DBE2), dapG (CLCY_7c01000, A0A0J8DFW0)
  L-aspartate + ATP = 4-phospho-L-aspartate + ADP [RHEA:23776]
Step 2 of 3: aspartate-semialdehyde dehydrogenase (EC 1.2.1.11). Genes: asd (CLCY_11c00100, A0A0J8G4S1)
  L-aspartate 4-semialdehyde + phosphate + NADP(+) = 4-phospho-L-aspartate + NADPH + H(+) [RHEA:24284]
Step 3 of 3: homoserine dehydrogenase (EC 1.1.1.3). Genes: hom (CLCY_6c00340, A0A0J8DG58)
  L-homoserine + NADP(+) = L-aspartate 4-semialdehyde + NADPH + H(+) [RHEA:15761]

Sub-pathway: L-methionine from L-homocysteine (MetH route)
Step 1 of 1: methionine synthase (EC 2.1.1.13). Genes: metH (CLCY_1c01380, A0A0J8D992)
  (6S)-5-methyl-5,6,7,8-tetrahydrofolate + L-homocysteine = (6S)-5,6,7,8-tetrahydrofolate + L-methionine [RHEA:11172]

Sub-pathway: O-acetyl-L-homoserine from L-homoserine
Step 1 of 1: homoserine O-acetyltransferase (EC 2.3.1.31). Genes: metA (CLCY_1c03730, A0A0J8D9Z9)
  L-homoserine + acetyl-CoA = O-acetyl-L-homoserine + CoA [RHEA:13701]
